L-serine biosynthesis in Tritonibacter multivorans

Class: Amino-acid biosynthesis. Proteins placed by automatic annotation (unreviewed entries).

Sub-pathway: L-serine from 3-phospho-D-glycerate
Step 1 of 3: phosphoglycerate dehydrogenase (EC 1.1.1.95); 2-oxoglutarate reductase (EC 1.1.1.399). Genes: serA (TRM7557_02621, A0A0P1GES7)
  (2R)-3-phosphoglycerate + NAD(+) = 3-phosphooxypyruvate + NADH + H(+) [RHEA:12641]
  (R)-2-hydroxyglutarate + NAD(+) = 2-oxoglutarate + NADH + H(+) [RHEA:49612]
Step 2 of 3: phosphoserine transaminase (EC 2.6.1.52). Genes: serC (TRM7557_02620, A0A0P1GF12)
  O-phospho-L-serine + 2-oxoglutarate = 3-phosphooxypyruvate + L-glutamate [RHEA:14329]
Step 3 of 3: phosphoserine phosphatase (EC 3.1.3.3). Genes: serB (TRM7557_02619, A0A0P1GEK2)
  O-phospho-L-serine + H2O = L-serine + phosphate [RHEA:21208]
  O-phospho-D-serine + H2O = D-serine + phosphate [RHEA:24873]
